L-proline degradation into L-glutamate in Strix nigrolineata

Class: Amino-acid degradation. Proteins placed by automatic annotation (unreviewed entries).

Sub-pathway: L-glutamate from L-proline
Step 2 of 2: L-glutamate gamma-semialdehyde dehydrogenase (EC 1.2.1.88). Genes: Aldh4a1 (CICNIG_R05153, A0A7K8V948)
  L-glutamate 5-semialdehyde + NAD(+) + H2O = L-glutamate + NADH + 2 H(+) [RHEA:30235]
